ATP-dependent chromatin remodeling - Australozyma saopauloensis
KEGG pathway asau03082
Organism: Australozyma saopauloensis (Eukaryotes > Fungi > Ascomycetes > Pichiomycetes)
The steps and any description are KEGG's general ones. This genome's genes are matched to them by orthology.
Class: Genetic Information Processing > Chromosome

[Genes]
  DPB4 (88171682): DNA polymerase epsilon subunit 3 [K02326; EC 2.7.7.7]
  TAF14 (88174591): transcription initiation factor TFIID/TFIIF subunit [K03140]
  PUMCH_001413 (88172478): RuvB-like protein 1 [K04499; EC 5.6.2.4]
  YUH2 (88175802): ubiquitin carboxyl-terminal hydrolase L5 [K05610; EC 3.4.19.12]
  RPD31 (88175173): histone deacetylase 1/2 [K06067; EC 3.5.1.98]
  TRA1 (88172128): transformation/transcription domain-associated protein [K08874]
  HAT2 (88171871): histone-binding protein RBBP4 [K10752]
  PUMCH_000965 (88172033): histone-binding protein RBBP4 [K10752]
  UME1 (88172953): histone-binding protein RBBP4 [K10752]
  HTA3 (88172656): histone H2A [K11251]
  HTA2 (88173321): histone H2A [K11251]
  ESA1 (88174963): histone acetyltransferase HTATIP [K11304; EC 2.3.1.48]
  EPL1 (88175587): enhancer of polycomb-like protein [K11322]
  SWC4 (88174544): DNA methyltransferase 1-associated protein 1 [K11324]
  RVB2 (88171854): RuvB-like protein 2 [K11338; EC 5.6.2.3]
  EAF3 (88173654): mortality factor 4-like protein 1 [K11339]
  YAF9 (88174485): YEATS domain-containing protein 4 [K11341]
  EAF6 (88172222): chromatin modification-related protein EAF6 [K11344]
  ARP4 (88172304): actin-related protein 4 [K11400]
  SNF5 (88173160): SWI/SNF-related matrix-associated actin-dependent regulator of chromatin subfamily B member 1 [K11648]
  PUMCH_003793 (88174856): SWI/SNF-related matrix-associated actin-dependent regulator of chromatin subfamily A member 5 [K11654; EC 5.6.2.-]
  ISW2 (88175203): SWI/SNF-related matrix-associated actin-dependent regulator of chromatin subfamily A member 5 [K11654; EC 5.6.2.-]
  SWR1 (88173914): helicase SRCAP/SWR1 [K11661; EC 5.6.2.-]
  PUMCH_003753 (88174816): actin-related protein 6 [K11662]
  PUMCH_002586 (88173650): zinc finger HIT domain-containing protein 1 [K11663]
  PUMCH_005055 (88176114): chromatin-remodeling ATPase INO80 [K11665; EC 5.6.2.-]
  PUMCH_003654 (88174717): INO80 complex subunit C [K11667]
  PUMCH_004468 (88175528): actin-related protein 5 [K11672]
  ARP8 (88173453): actin-related protein 8 [K11673]
